Bacterial chemotaxis - Erythrobacter aureus
KEGG pathway err02030
Organism: Erythrobacter aureus (Prokaryotes > Bacteria > Alphaproteobacteria > Erythrobacter)
Genes are placed on KEGG's reference pathway by orthology. The organism may not use every step.
Only part of this genome's gene assignments is listed here.
Class: Cellular Processes > Cell motility

## Interactions and regulation (reference wiring, genes placed by orthology)
* DVR09_05100 [cheA] activates DVR09_05090 [cheY] and DVR09_05085 [cheB] by phosphorylation.
* DVR09_05085 [cheB] activates and inhibits DVR09_05065 [mcp]/DVR09_05070 [mcp]/DVR09_09660 [mcp] by demethylation.
* DVR09_05065 [mcp]/DVR09_05070 [mcp]/DVR09_09660 [mcp] activates the complex of DVR09_05095 [cheW] + DVR09_05100 [cheA].
* DVR09_05090 [cheY] acts indirectly on the complex of fliN/DVR09_14670 [fliN] + fliM/DVR09_13735 [fliM] + fliG/DVR09_17035 [fliG].
* The complex of fliN/DVR09_14670 [fliN] + fliM/DVR09_13735 [fliM] + fliG/DVR09_17035 [fliG] acts indirectly on the complex of motA/DVR09_13645 [motA] + DVR09_13580 [motB]/DVR09_14735 [motB].
* DVR09_05080 [cheR] activates and inhibits DVR09_05065 [mcp]/DVR09_05070 [mcp]/DVR09_09660 [mcp] by methylation.
* fliN/DVR09_14670 [fliN] inhibits DVR09_05090 [cheY] by dephosphorylation.

## Genes
* DVR09_05080: protein-glutamate O-methyltransferase CheR [K00575; EC 2.1.1.80]
* fliG (DVR09_13765): flagellar motor switch protein FliG [K02410]
* DVR09_17035: flagellar motor switch protein FliG [K02410]
* DVR09_13735: flagellar motor switch protein FliM [K02416]
* fliM (DVR09_16955): flagellar motor switch protein FliM [K02416]
* fliN (DVR09_13730): flagellar motor switch protein FliN [K02417]
* DVR09_14670: flagellar motor switch protein FliN [K02417]
* fliN (DVR09_17020): flagellar motor switch protein FliN [K02417]
* motA (DVR09_13585): flagellar motor stator protein MotA [K02556]
* DVR09_13645: chemotaxis protein MotA [K02556]
* motA (DVR09_14740): flagellar motor stator protein MotA [K02556]
* DVR09_13580: flagellar motor protein [K02557]
* DVR09_14735: flagellar motor protein MotB [K02557]
* DVR09_05065: methyl-accepting chemotaxis protein [K03406]
* DVR09_05070: methyl-accepting chemotaxis protein [K03406]
* DVR09_09660: chemotaxis protein [K03406]
* DVR09_05100: chemotaxis protein CheA [K03407; EC 2.7.13.3]
* DVR09_05095: chemotaxis protein CheW [K03408]
* DVR09_05085: chemotaxis-specific protein-glutamate methyltransferase CheB [K03412; EC 3.1.1.61, 3.5.1.44]
* DVR09_05090: response regulator [K03413]
